Cysteine biosynthesis in Rhodopirellula baltica SH 1

Genome GCF_000196115.1 (Planctomycetota); 7 of 8 orthologous groups present.

- CysN, Sulfate adenylyltransferase large subunit (COG2895; EC 2.7.7.4): RB_RS16260 (WP_011121644.1, 647 aa)
- CysC, Adenylylsulfate kinase (COG0529; EC 2.7.1.25): RB_RS12285 (WP_007332129.1, 269 aa), RB_RS16260 (WP_011121644.1, 647 aa)
- CysH, Phosphoadenylyl sulfate (PAPS) reductase (COG0175; EC 1.8.4.8): RB_RS14275 (WP_011121194.1, 305 aa), RB_RS16265 (WP_007334163.1, 303 aa)
- CysJ, Sulfite reductase alpha subunit (flavoprotein) (COG0369; EC 1.8.1.2): RB_RS00825 (WP_164921295.1, 531 aa), RB_RS22795 (WP_011123044.1, 238 aa)
- CysI, Sulfite reductase beta subunit (hemoprotein) (COG0155; EC 1.8.1.2): RB_RS00820 (WP_011117878.1, 613 aa), RB_RS15225 (WP_007327402.1, 593 aa)
- CysE, Serine acetyltransferase (COG1045; EC 2.3.1.30): RB_RS10240 (WP_011120272.1, 324 aa)
- CysK, Cysteine synthase (COG0031; EC 2.5.1.47): RB_RS08675 (WP_164921742.1, 342 aa), RB_RS14140 (WP_007324150.1, 319 aa), RB_RS20965 (WP_007329930.1, 323 aa)
Not found in this genome: MET3 (COG2046)
